Organism: Anopheles melas. Proteins placed by automatic annotation (unreviewed entries).

Other members. Genes: AMEC017706 (A0A182UC35), AMEC019058 (A0A182UEQ9)

Pathway: phosphatidylcholine biosynthesis (phospholipid metabolism) in Anopheles melas.
